MapMan bin: Multi-process regulation > phosphatidylinositol and inositol phosphate system > biosynthesis > inositol phosphate kinase activities > inositol polyphosphate multikinase (IPK2)
Species: Secale cereale
Database: MapMan bin assignment (PLAZA 5.0)
Identifier: 27.5.1.5.2
Parent bin: Multi-process regulation > phosphatidylinositol and inositol phosphate system > biosynthesis > inositol phosphate kinase activities

Genes assigned to this bin (1):
- GWHGASIY040783
